Histidine metabolism - Candidatus Methylospira mobilis
KEGG pathway mmob00340
Organism: Candidatus Methylospira mobilis (Prokaryotes > Bacteria > other Gammaproteobacteria > Methylospira)
The steps and any description are KEGG's general ones. This genome's genes are matched to them by orthology.
Class: Metabolism > Amino acid metabolism

Histidine biosynthesis, PRPP => histidine (module M00026, complete in this genome)
(1) 5-Phospho-alpha-D-ribose 1-diphosphate <=> 1-(5-Phospho-D-ribosyl)-ATP. 1-(5-Phospho-D-ribosyl)-ATP + Diphosphate <=> ATP + 5-Phospho-alpha-D-ribose 1-diphosphate (R01071, EC 2.4.2.17). Catalysed by ATP phosphoribosyltransferase: F6R98_12345; ATP phosphoribosyltransferase regulatory subunit: F6R98_10065.
(2) 1-(5-Phospho-D-ribosyl)-ATP => Phosphoribosyl-AMP. 1-(5-Phospho-D-ribosyl)-ATP + H2O <=> Phosphoribosyl-AMP + Diphosphate (R04035, EC 3.6.1.31). Catalysed by phosphoribosyl-ATP pyrophosphohydrolase: F6R98_18700.
(3) Phosphoribosyl-AMP => 5-(5-Phospho-D-ribosylaminoformimino)-1-(5-phosphoribosyl)-imidazole-4-carboxamide. Phosphoribosyl-AMP + H2O <=> 5-(5-Phospho-D-ribosylaminoformimino)-1-(5-phosphoribosyl)-imidazole-4-carboxamide (R04037, EC 3.5.4.19). Catalysed by phosphoribosyl-AMP cyclohydrolase: hisI (F6R98_18705).
(4) 5-(5-Phospho-D-ribosylaminoformimino)-1-(5-phosphoribosyl)-imidazole-4-carboxamide <=> N-(5'-Phospho-D-1'-ribulosylformimino)-5-amino-1-(5''-phospho-D-ribosyl)-4-imidazolecarboxamide (R04640, EC 5.3.1.16). Catalysed by phosphoribosylformimino-5-aminoimidazole carboxamide ribotide isomerase: F6R98_18230, hisA (F6R98_18715).
(5) N-(5'-Phospho-D-1'-ribulosylformimino)-5-amino-1-(5''-phospho-D-ribosyl)-4-imidazolecarboxamide => D-erythro-1-(Imidazol-4-yl)glycerol 3-phosphate. N-(5'-Phospho-D-1'-ribulosylformimino)-5-amino-1-(5''-phospho-D-ribosyl)-4-imidazolecarboxamide + L-Glutamine <=> D-erythro-1-(Imidazol-4-yl)glycerol 3-phosphate + 1-(5'-Phosphoribosyl)-5-amino-4-imidazolecarboxamide + L-Glutamate (R04558, EC 4.3.2.10). Catalysed by imidazole glycerol-phosphate synthase subunit HisF: hisF (F6R98_18710); imidazole glycerol-phosphate synthase subunit HisH: hisH (F6R98_18720).
(6) D-erythro-1-(Imidazol-4-yl)glycerol 3-phosphate => 3-(Imidazol-4-yl)-2-oxopropyl phosphate. D-erythro-1-(Imidazol-4-yl)glycerol 3-phosphate <=> 3-(Imidazol-4-yl)-2-oxopropyl phosphate + H2O (R03457, EC 4.2.1.19). Catalysed by imidazoleglycerol-phosphate dehydratase: hisB (F6R98_18725).
(7) 3-(Imidazol-4-yl)-2-oxopropyl phosphate <=> L-Histidinol phosphate. L-Histidinol phosphate + 2-Oxoglutarate <=> 3-(Imidazol-4-yl)-2-oxopropyl phosphate + L-Glutamate (R03243, EC 2.6.1.9). Catalysed by histidinol-phosphate aminotransferase: F6R98_08055, F6R98_12335, F6R98_20360.
(8) L-Histidinol phosphate => L-Histidinol. Reaction R03013. No gene is listed for this step.
(9) L-Histidinol => L-Histidinal. L-Histidinol + NAD+ <=> L-Histidinal + NADH + H+ (R03012, EC 1.1.1.23). Catalysed by histidinol dehydrogenase: hisD (F6R98_12340).
(10) L-Histidinal => L-Histidine. L-Histidinal + H2O + NAD+ <=> L-Histidine + NADH + H+ (R01163, EC 1.1.1.23). Catalysed by histidinol dehydrogenase: hisD.

Modules complete in this genome
- Histidine biosynthesis, PRPP => histidine (M00026)
